Organism: Candidatus Chryseopegocella kryptomonas. Proteins placed by automatic annotation (unreviewed entries).

Member: S-adenosylmethionine:tRNA ribosyltransferase-isomerase (EC 2.4.99.17). Genes: queA (JGI23_01500, A0A0P1NW54)
  7-aminomethyl-7-carbaguanosine(34) in tRNA + S-adenosyl-L-methionine = epoxyqueuosine(34) in tRNA + adenine + L-methionine + 2 H(+) [RHEA:32155]
Member: epoxyqueuosine reductase (EC 1.17.99.6). Genes: queG (JGI23_01416, A0A0P1NX19)
  epoxyqueuosine(34) in tRNA + AH2 = queuosine(34) in tRNA + A + H2O [RHEA:32159]

Pathway: tRNA-queuosine biosynthesis (trna modification) in Candidatus Chryseopegocella kryptomonas.
